Hormone signaling, transport, and metabolism

Organism: Vitis vinifera
Source: Plant Reactome R-VVN-2744341

Inferred computationally, by protein orthology, from the curated rice pathway; names of forms and residue numbers follow that pathway's proteins.

Part of: Metabolism and regulation
Contains the pathways:
- Strigolactone biosynthesis (followed by: Strigolactone signaling)
- Strigolactone signaling
- IAA biosynthesis I
- IAA biosynthesis II
- IAA biosynthesis VI (via indole-3-acetamide)
- Brassinosteroid biosynthesis II
- Trans-zeatin biosynthesis
- Cytokinins 7-N-glucoside biosynthesis
- Cytokinins 9-N-glucoside biosynthesis
- Cytokinins-O-glucoside biosynthesis
- Jasmonic acid biosynthesis
- Jasmonic acid signaling
- GA12 biosynthesis
- Gibberellin biosynthesis I (non C-3, non C-13 hydroxylation)
- Gibberellin biosynthesis II (early C-3 hydroxylation)
- Gibberellin biosynthesis III (early C-13 hydroxylation)
- ABA biosynthesis and mediated signaling
- Abscisic acid homeostasis
- Ethylene biosynthesis and signaling
- Brassinosteroid signaling
- Gibberellin signaling
- Salicylic acid signaling
- Auxin signalling
- Auxin transport

Participating genes (sub-pathways included) (243): Vitvi00g04467, Vitvi00g04585, Vitvi00g04654, Vitvi00g04701, Vitvi01g00037, Vitvi01g00386, Vitvi01g00411, Vitvi01g00446, Vitvi01g00552, Vitvi01g00672, Vitvi01g00870, Vitvi01g01476, Vitvi01g01492, Vitvi01g01493, Vitvi01g01521, Vitvi01g01738, Vitvi01g01759, Vitvi02g00023, Vitvi02g00370, Vitvi02g00451, Vitvi02g00682, Vitvi02g00698, Vitvi02g00963, Vitvi02g01067, Vitvi02g01365, Vitvi02g01602, Vitvi02g01607, Vitvi02g01609, Vitvi02g01613, Vitvi02g01614, Vitvi02g01615, Vitvi02g01618, Vitvi02g01621, Vitvi02g01780, Vitvi02g04050, Vitvi03g00057, Vitvi03g00143, Vitvi03g00205, Vitvi03g00249, Vitvi03g00273, Vitvi03g00452, Vitvi03g00602, Vitvi04g00091, Vitvi04g00096, Vitvi04g00127, Vitvi04g00298, Vitvi04g00340, Vitvi04g00430, Vitvi04g00510, Vitvi04g00511, Vitvi04g00567, Vitvi04g00573, Vitvi04g00824, Vitvi04g01056, Vitvi04g01057, Vitvi04g01061, Vitvi04g01151, Vitvi04g01162, Vitvi04g01234, Vitvi04g01429, Vitvi04g01746, Vitvi04g01747, Vitvi04g01748, Vitvi05g00242, Vitvi05g00271, Vitvi05g00481, Vitvi05g00483, Vitvi05g00630, Vitvi05g00684, Vitvi05g00838, Vitvi05g01723, Vitvi06g00007, Vitvi06g00085, Vitvi06g00272, Vitvi06g00533, Vitvi06g00562, Vitvi06g00652, Vitvi06g00898, Vitvi06g00956, Vitvi06g01480, Vitvi06g01533, Vitvi06g01534, Vitvi07g00002, Vitvi07g00042, Vitvi07g00063, Vitvi07g00203, Vitvi07g00217, Vitvi07g00223, Vitvi07g00248, Vitvi07g00521, Vitvi07g00630, Vitvi07g00687, Vitvi07g00696, Vitvi07g01323, Vitvi07g01457, Vitvi07g01893, Vitvi07g01908, Vitvi07g02247, Vitvi07g03132, Vitvi07g04666, Vitvi08g00027, Vitvi08g00773, Vitvi08g00977, Vitvi08g00978, Vitvi08g01033, Vitvi08g01320, Vitvi08g01580, Vitvi08g01634, Vitvi08g01638, Vitvi08g01720, Vitvi08g01931, Vitvi09g00085, Vitvi09g00156, Vitvi09g00191, Vitvi09g00220, Vitvi09g00281, Vitvi09g00336, Vitvi09g00753, Vitvi09g01011, Vitvi09g01122, Vitvi10g00020, Vitvi10g00380, Vitvi10g00453, Vitvi10g00510, Vitvi10g00604, Vitvi10g00777, Vitvi10g00821, Vitvi10g00870, Vitvi10g00873, Vitvi10g01335, Vitvi10g01555, Vitvi10g04049, Vitvi11g00005, Vitvi11g00017, Vitvi11g00043, Vitvi11g00090, Vitvi11g00137, Vitvi11g00158, Vitvi11g00212, Vitvi11g00226, Vitvi11g00271, Vitvi11g00292, Vitvi11g00301, Vitvi11g00338, Vitvi11g01098, Vitvi11g01186, Vitvi11g01188, Vitvi11g01272, Vitvi12g00096, Vitvi12g00102, Vitvi12g00157, Vitvi12g00187, Vitvi12g00445, Vitvi12g02250, Vitvi13g00053, Vitvi13g00295, Vitvi13g00344, Vitvi13g00397, Vitvi13g00398, Vitvi13g00512, Vitvi13g01259, Vitvi13g01264, Vitvi13g01350, Vitvi13g01545, Vitvi13g01782, Vitvi13g01842, Vitvi13g02058, Vitvi13g04127, Vitvi14g00137, Vitvi14g00259, Vitvi14g00322, Vitvi14g00484, Vitvi14g00547, Vitvi14g00643, Vitvi14g00998, Vitvi14g01023, Vitvi14g01195, Vitvi14g01226, Vitvi14g01246, Vitvi14g01394, Vitvi14g01482, Vitvi14g01852, Vitvi14g01899, Vitvi14g04156, Vitvi14g04489, Vitvi14g04601, Vitvi15g00431, Vitvi15g00432, Vitvi15g00612, Vitvi15g00948, Vitvi15g01014, Vitvi15g01093, Vitvi15g01202, Vitvi15g01203, Vitvi15g01204, Vitvi15g01206, Vitvi16g00168, Vitvi16g00349, Vitvi16g01371, Vitvi16g02057, Vitvi16g02058, Vitvi17g00036, Vitvi17g00157, Vitvi17g00210, Vitvi17g00291, Vitvi17g00292, Vitvi17g00293, Vitvi17g00442, Vitvi17g00505, Vitvi17g00551, Vitvi17g00752, Vitvi17g00889, Vitvi17g00894, Vitvi17g01513, Vitvi17g01515, Vitvi17g01520, Vitvi17g01523, Vitvi17g04212, Vitvi17g04216, Vitvi18g00120, Vitvi18g00262, Vitvi18g00337, Vitvi18g00491, Vitvi18g00609, Vitvi18g00667, Vitvi18g00924, Vitvi18g00935, Vitvi18g01034, Vitvi18g01086, Vitvi18g01452, Vitvi18g01587, Vitvi18g02167, Vitvi18g02171, Vitvi18g02390, Vitvi18g02600, Vitvi18g04201, Vitvi18g04637, Vitvi19g00007, Vitvi19g00061, Vitvi19g00431, Vitvi19g00432, Vitvi19g00577, Vitvi19g01356